CTP biosynthesis via de novo pathway in Alkalicoccobacillus porphyridii

Class: Pyrimidine metabolism. Proteins placed by automatic annotation (unreviewed entries).

Sub-pathway: UDP from UMP (UMPK route)
Step 1 of 1: UMP kinase (EC 2.7.4.22). Genes: pyrH (FN960_11570, A0A553ZYI2)
  UMP + ATP = UDP + ADP [RHEA:24400]

Sub-pathway: CTP from UDP
Step 2 of 2: CTP synthase (glutamine hydrolyzing) (EC 6.3.4.2). Genes: pyrG (FN960_18460, A0A553ZU10)
  UTP + L-glutamine + ATP + H2O = CTP + L-glutamate + ADP + phosphate + 2 H(+) [RHEA:26426]
  L-glutamine + H2O = L-glutamate + NH4(+) [RHEA:15889]
  UTP + NH4(+) + ATP = CTP + ADP + phosphate + 2 H(+) [RHEA:16597]
